DTTP biosynthesis in Phytopseudomonas straminea

Class: Pyrimidine metabolism. Proteins placed by automatic annotation (unreviewed entries).

Member: thymidylate synthase (EC 2.1.1.45). Genes: thyA (SAMN05216372_101540, A0A1I1S336)
  dUMP + (6R)-5,10-methylene-5,6,7,8-tetrahydrofolate = 7,8-dihydrofolate + dTMP [RHEA:12104]
